L-phenylalanine degradation in Lentzea tibetensis

Class: Amino-acid degradation. Proteins placed by automatic annotation (unreviewed entries).

Other members. Genes: FKR81_06335 (A0A563EYY2)
